MapMan bin: Coenzyme metabolism > chlorophyll metabolism > chlorophyll biosynthesis > magnesium-chelatase complex
Species: Cucumis sativus L.
Database: MapMan bin assignment (PLAZA 5.0)
Identifier: 7.13.1.1
Parent bin: Coenzyme metabolism > chlorophyll metabolism > chlorophyll biosynthesis
Child terms with annotated genes: Coenzyme metabolism > chlorophyll metabolism > chlorophyll biosynthesis > magnesium-chelatase complex > component CHLD (1); Coenzyme metabolism > chlorophyll metabolism > chlorophyll biosynthesis > magnesium-chelatase complex > component CHLH (1); Coenzyme metabolism > chlorophyll metabolism > chlorophyll biosynthesis > magnesium-chelatase complex > component CHLI (1); Coenzyme metabolism > chlorophyll metabolism > chlorophyll biosynthesis > magnesium-chelatase complex > accessory component GUN4 (1)

Coenzyme metabolism > chlorophyll metabolism > chlorophyll biosynthesis > magnesium-chelatase complex > component CHLD (1):
- CsaV3_6G039120

Coenzyme metabolism > chlorophyll metabolism > chlorophyll biosynthesis > magnesium-chelatase complex > component CHLH (1):
- CsaV3_4G011730

Coenzyme metabolism > chlorophyll metabolism > chlorophyll biosynthesis > magnesium-chelatase complex > component CHLI (1):
- CsaV3_6G050640

Coenzyme metabolism > chlorophyll metabolism > chlorophyll biosynthesis > magnesium-chelatase complex > accessory component GUN4 (1):
- CsaV3_6G003920
